MapMan bin: Protein homeostasis > protein quality control
Species: Phyllostachys edulis
Database: MapMan bin assignment (PLAZA 5.0)
Identifier: 19.1
Parent bin: Protein homeostasis
Child terms with annotated genes: Protein homeostasis > protein quality control > ER Quality Control (ERQC) machinery (43); Protein homeostasis > protein quality control > ribosome-associated chaperone activities (15); Protein homeostasis > protein quality control > mitochondrial Hsp70 chaperone system (13); Protein homeostasis > protein quality control > plastidial Hsp70 chaperone system (12); Protein homeostasis > protein quality control > cytosolic  Hsp70 chaperone system (66); Protein homeostasis > protein quality control > Hsp90 chaperone system (19); Protein homeostasis > protein quality control > Hsp60 chaperone system (29); Protein homeostasis > protein quality control > smallHsp holdase chaperone activities (26)

Protein homeostasis > protein quality control > ER Quality Control (ERQC) machinery (43):
- PH02Gene29370
- PH02Gene08935
- PH02Gene17466
- PH02Gene01075
- PH02Gene17175
- PH02Gene43334
- PH02Gene27138
- PH02Gene40821
- PH02Gene08936
- PH02Gene48215
- PH02Gene16781
- PH02Gene20995
- PH02Gene00056
- PH02Gene03167
- PH02Gene12967
- PH02Gene40823
- PH02Gene04689
- PH02Gene22829
- PH02Gene28429
- PH02Gene19180
- PH02Gene25315
- PH02Gene35527
- PH02Gene36964
- PH02Gene38652
- PH02Gene37509
- PH02Gene08465
- PH02Gene30162
- PH02Gene30035
- PH02Gene35523
- PH02Gene45958
- PH02Gene17527
- PH02Gene27115
- PH02Gene07150
- PH02Gene01688
- PH02Gene50910
- PH02Gene20533
- PH02Gene42228
- PH02Gene21480
- PH02Gene30075
- PH02Gene43611
- PH02Gene06008
- PH02Gene37831
- PH02Gene08245

Protein homeostasis > protein quality control > ribosome-associated chaperone activities (15):
PH02Gene00907, PH02Gene00973, PH02Gene08390, PH02Gene08886, PH02Gene10433, PH02Gene11082, PH02Gene11112, PH02Gene11621, PH02Gene11622, PH02Gene13360, PH02Gene14314, PH02Gene22417, PH02Gene29900, PH02Gene36431, PH02Gene43150

Protein homeostasis > protein quality control > mitochondrial Hsp70 chaperone system (13):
- PH02Gene22699
- PH02Gene35252
- PH02Gene04627
- PH02Gene35374
- PH02Gene32981
- PH02Gene12614
- PH02Gene21636
- PH02Gene36647
- PH02Gene35494
- PH02Gene29021
- PH02Gene21356
- PH02Gene23210
- PH02Gene23004

Protein homeostasis > protein quality control > plastidial Hsp70 chaperone system (12):
PH02Gene28808 PH02Gene49219 PH02Gene43044 PH02Gene25623 PH02Gene33841 PH02Gene28600 PH02Gene03088 PH02Gene05824 PH02Gene48961 PH02Gene36172 PH02Gene37505 PH02Gene19940

Protein homeostasis > protein quality control > cytosolic  Hsp70 chaperone system (66):
- PH02Gene00162
- PH02Gene00168
- PH02Gene00193
- PH02Gene01373
- PH02Gene01812
- PH02Gene02584
- PH02Gene03529
- PH02Gene03567
- PH02Gene04268
- PH02Gene04366
- PH02Gene04646
- PH02Gene04923
- PH02Gene06067
- PH02Gene06078
- PH02Gene06087
- PH02Gene06237
- PH02Gene06540
- PH02Gene06685
- PH02Gene07058
- PH02Gene07214
- PH02Gene08542
- PH02Gene10251
- PH02Gene11742
- PH02Gene11794
- PH02Gene12631
- PH02Gene14448
- PH02Gene15194
- PH02Gene16891
- PH02Gene17204
- PH02Gene20065
- PH02Gene20780
- PH02Gene21104
- PH02Gene21731
- PH02Gene21989
- PH02Gene22452
- PH02Gene22647
- PH02Gene22923
- PH02Gene23184
- PH02Gene24275
- PH02Gene25164
- PH02Gene26208
- PH02Gene26744
- PH02Gene26746
- PH02Gene26751
- PH02Gene27525
- PH02Gene29934
- PH02Gene30382
- PH02Gene32604
- PH02Gene33607
- PH02Gene34252
- PH02Gene34702
- PH02Gene35944
- PH02Gene36493
- PH02Gene37572
- PH02Gene38790
- PH02Gene38817
- PH02Gene38980
- PH02Gene39002
- PH02Gene40390
- PH02Gene40501
- PH02Gene41005
- PH02Gene41137
- PH02Gene41323
- PH02Gene41324
- PH02Gene42525
- PH02Gene48725

Protein homeostasis > protein quality control > Hsp90 chaperone system (19):
- PH02Gene01254
- PH02Gene05953
- PH02Gene07542
- PH02Gene08519
- PH02Gene09089
- PH02Gene17689
- PH02Gene20954
- PH02Gene20955
- PH02Gene21535
- PH02Gene24401
- PH02Gene24402
- PH02Gene25362
- PH02Gene31917
- PH02Gene37282
- PH02Gene39947
- PH02Gene40339
- PH02Gene45866
- PH02Gene47934
- PH02Gene48597

Protein homeostasis > protein quality control > Hsp60 chaperone system (29):
PH02Gene18266, PH02Gene05165, PH02Gene17123, PH02Gene09335, PH02Gene33807, PH02Gene02651, PH02Gene14438, PH02Gene09576, PH02Gene17945, PH02Gene30595, PH02Gene35411, PH02Gene24569, PH02Gene03057, PH02Gene31340, PH02Gene02869, PH02Gene30356, PH02Gene11041, PH02Gene14182, PH02Gene12883, PH02Gene36138, PH02Gene41705, PH02Gene35745, PH02Gene32481, PH02Gene46097, PH02Gene29042,
PH02Gene23774, PH02Gene21294, PH02Gene43518, PH02Gene38464

Protein homeostasis > protein quality control > smallHsp holdase chaperone activities (26):
- PH02Gene25672
- PH02Gene03484
- PH02Gene24886
- PH02Gene24897
- PH02Gene02139
- PH02Gene12026
- PH02Gene50566
- PH02Gene03499
- PH02Gene06505
- PH02Gene22220
- PH02Gene04132
- PH02Gene06266
- PH02Gene03489
- PH02Gene22221
- PH02Gene43506
- PH02Gene24233
- PH02Gene04131
- PH02Gene14139
- PH02Gene14173
- PH02Gene40686
- PH02Gene39603
- PH02Gene22223
- PH02Gene34627
- PH02Gene03498
- PH02Gene10746
- PH02Gene48116
